One subsystem of 2739433.3 (emmamglass/ProbioticsAndWomensHealth), a genome-scale metabolic model of Erythrobacter mangrovi: 5 reactions and 2 genes.
The model file names no subsystems; reactions are grouped by the subsystem or pathway that their identifiers have in BiGG, VMH, KEGG or MetaCyc, so a group may be only a fragment of its pathway.
Identifiers like pcay:FRD00_09620 are KEGG genes, often of other species, which seem to stand in for this genome's matching genes.

1. 3Alpha,7Alpha,24-Trihydroxy-5Beta-Cholestanoyl-Coa Hydro-Lyase [3Alpha,7Alpha-Dihydroxy-5Beta-Cholest-24-Enoyl-Coa-Forming], EC 4.2.1.107
   3alpha,7alpha-Dihydroxy-5beta-cholest-24-enoyl-CoA + H2O <=> 3alpha,7alpha,24-Trihydroxy-5beta-cholestanoyl-CoA  (cytosol)
   Genes: pcay:FRD00_09620

2. (24R,25R)-3alpha,7alpha,12alpha,24-tetrahydroxy-5beta-cholestanoyl-CoA hydro-lyase, EC 4.2.1.107
   (24R,25R)-3alpha,7alpha,12alpha,24-Tetrahydroxy-5beta-cholestan-26- oyl-CoA <=> 3alpha,7alpha,12alpha-Trihydroxy-5beta-cholest-24-enoyl-CoA + H2O  (cytosol)
   Genes: pcay:FRD00_09620

3. 3alpha,7alpha,12alpha,24-tetrahydroxy-5beta-cholestanoyl-CoA:NAD+ oxidoreductase, EC 1.1.1.35
   NAD + (24R,25R)-3alpha,7alpha,12alpha,24-Tetrahydroxy-5beta-cholestan-26- oyl-CoA <=> 3alpha,7alpha,12alpha-Trihydroxy-5beta-24-oxocholestanoyl-CoA + NADH + H+  (cytosol)
   Genes: pcay:FRD00_09620

4. 3alpha,7alpha-dihydroxy-5beta-cholestanoyl-CoA 25-epimerase, EC 5.1.99.4
   (25R)-3alpha,7alpha-Dihydroxy-5beta-cholestanoyl-CoA <=> (25S)-3alpha,7alpha-Dihydroxy-5beta-cholestanoyl-CoA  (cytosol)
   Genes: emv:HQR01_13785

5. 3alpha,7alpha,12alpha-trihydroxy-5beta-cholestan-26-oyl-CoA25-epimerase, EC 5.1.99.4
   (25R)-3alpha,7alpha,12alpha-Trihydroxy-5beta-cholestan-26-oyl-CoA <=> (25S)-3alpha,7alpha,12alpha-Trihydroxy-5beta-cholestan-26-oyl-CoA  (cytosol)
   Genes: emv:HQR01_13785

Genes: pcay:FRD00_09620, emv:HQR01_13785

Subsystem: Primary bile acid biosynthesis